IMP biosynthesis via de novo pathway in Phototrophicus methaneseepsis

Class: Purine metabolism. Proteins placed by automatic annotation (unreviewed entries).

Sub-pathway: IMP from 5-formamido-1-(5-phospho-D-ribosyl)imidazole-4-carboxamide
Step 1 of 1: IMP cyclohydrolase (EC 3.5.4.10); phosphoribosylaminoimidazolecarboxamide formyltransferase (EC 2.1.2.3). Genes: purH (G4Y79_14860, A0A7S8ID48)
  IMP + H2O = 5-formamido-1-(5-phospho-D-ribosyl)imidazole-4-carboxamide [RHEA:18445]
  (6R)-10-formyltetrahydrofolate + 5-amino-1-(5-phospho-beta-D-ribosyl)imidazole-4-carboxamide = 5-formamido-1-(5-phospho-D-ribosyl)imidazole-4-carboxamide + (6S)-5,6,7,8-tetrahydrofolate [RHEA:22192]

Sub-pathway: N(1)-(5-phospho-D-ribosyl)glycinamide from 5-phospho-alpha-D-ribose 1-diphosphate
Step 1 of 2: amidophosphoribosyltransferase (EC 2.4.2.14). Genes: purF (G4Y79_02655, A0A7S8IF70)
  5-phospho-beta-D-ribosylamine + L-glutamate + diphosphate = 5-phospho-alpha-D-ribose 1-diphosphate + L-glutamine + H2O [RHEA:14905]
Step 2 of 2: phosphoribosylamine--glycine ligase (EC 6.3.4.13). Genes: purD (G4Y79_02650, A0A7S8IE46)
  5-phospho-beta-D-ribosylamine + glycine + ATP = N(1)-(5-phospho-beta-D-ribosyl)glycinamide + ADP + phosphate + H(+) [RHEA:17453]

Sub-pathway: N(2)-formyl-N(1)-(5-phospho-D-ribosyl)glycinamide from N(1)-(5-phospho-D-ribosyl)glycinamide (10-formyl THF route)
Step 1 of 1: phosphoribosylglycinamide formyltransferase 1 (EC 2.1.2.2). Genes: purN (G4Y79_02640, A0A7S8IFU2)
  N(1)-(5-phospho-beta-D-ribosyl)glycinamide + (6R)-10-formyltetrahydrofolate = N(2)-formyl-N(1)-(5-phospho-beta-D-ribosyl)glycinamide + (6S)-5,6,7,8-tetrahydrofolate + H(+) [RHEA:15053]

Sub-pathway: 5-amino-1-(5-phospho-D-ribosyl)imidazole from N(2)-formyl-N(1)-(5-phospho-D-ribosyl)glycinamide
Step 1 of 2: phosphoribosylformylglycinamidine synthase (EC 6.3.5.3). Genes: purL (G4Y79_02670, A0A7S8EAJ7)
  N(2)-formyl-N(1)-(5-phospho-beta-D-ribosyl)glycinamide + L-glutamine + ATP + H2O = 2-formamido-N(1)-(5-O-phospho-beta-D-ribosyl)acetamidine + L-glutamate + ADP + phosphate + H(+) [RHEA:17129]
Step 2 of 2: phosphoribosylformylglycinamidine cyclo-ligase (EC 6.3.3.1). Genes: purM (G4Y79_02645, A0A7S8IFA1)
  2-formamido-N(1)-(5-O-phospho-beta-D-ribosyl)acetamidine + ATP = 5-amino-1-(5-phospho-beta-D-ribosyl)imidazole + ADP + phosphate + H(+) [RHEA:23032]

Sub-pathway: 5-amino-1-(5-phospho-D-ribosyl)imidazole-4-carboxylate from 5-amino-1-(5-phospho-D-ribosyl)imidazole (carboxylase route)
Step 1 of 1: phosphoribosylaminoimidazole carboxylase (EC 4.1.1.21). Genes: purE (G4Y79_02660, A0A7S8EAD9)
  5-amino-1-(5-phospho-D-ribosyl)imidazole-4-carboxylate + H(+) = 5-amino-1-(5-phospho-beta-D-ribosyl)imidazole + CO2 [RHEA:10792]

Sub-pathway: 5-amino-1-(5-phospho-D-ribosyl)imidazole-4-carboxamide from 5-amino-1-(5-phospho-D-ribosyl)imidazole-4-carboxylate
Step 1 of 2: phosphoribosylaminoimidazolesuccinocarboxamide synthase (EC 6.3.2.6). Genes: purC (G4Y79_02665, A0A7S8EAB3)
  5-amino-1-(5-phospho-D-ribosyl)imidazole-4-carboxylate + L-aspartate + ATP = (2S)-2-[5-amino-1-(5-phospho-beta-D-ribosyl)imidazole-4-carboxamido]succinate + ADP + phosphate + 2 H(+) [RHEA:22628]
Step 2 of 2: adenylosuccinate lyase (EC 4.3.2.2). Genes: G4Y79_17065 (A0A7S8E6S7)
  (2S)-2-[5-amino-1-(5-phospho-beta-D-ribosyl)imidazole-4-carboxamido]succinate = 5-amino-1-(5-phospho-beta-D-ribosyl)imidazole-4-carboxamide + fumarate [RHEA:23920]
  N(6)-(1,2-dicarboxyethyl)-AMP = fumarate + AMP [RHEA:16853]

Sub-pathway: formate from 10-formyl-5,6,7,8-tetrahydrofolate
Step 1 of 1: formyltetrahydrofolate deformylase (EC 3.5.1.10). Genes: purU (G4Y79_18210, A0A7S8E799)
  (6R)-10-formyltetrahydrofolate + H2O = (6S)-5,6,7,8-tetrahydrofolate + formate + H(+) [RHEA:19833]
